# Oxidative phosphorylation - Corynebacterium canis
KEGG pathway ccaw00190
Organism: Corynebacterium canis (Prokaryotes > Bacteria > Actinomycetota > Corynebacterium)
Genes are placed on KEGG's reference pathway by orthology. The organism may not use every step.
Class: Metabolism > Energy metabolism

Reactions
* Succinate + Quinone => Fumarate + Hydroquinone. Quinone + Succinate <=> Hydroquinone + Fumarate (R02164, EC 1.3.5.1). Catalysed by succinate dehydrogenase flavoprotein subunit: frdA (CCANI_00995); succinate dehydrogenase iron-sulfur subunit: frdB (CCANI_01000); succinate dehydrogenase cytochrome b subunit: CCANI_00990.

Other genes on the map
* CCANI_06940: NADH dehydrogenase-like protein [K03885; EC 1.6.5.9]
* aioB (CCANI_09815): Arsenite oxidase subunit AioB precursor [K03890; EC 7.1.1.8]
* qcrB (CCANI_09810): Menaquinol-cytochrome c reductase cytochrome b subunit [K03891; EC 7.1.1.8]
* qcrC (CCANI_09820): Menaquinol-cytochrome c reductase cytochrome c subunit [K03889; EC 7.1.1.8]
* ctaB (CCANI_07490): Protoheme IX farnesyltransferase [K02257; EC 2.5.1.141]
* ctaF (CCANI_09830): Cytochrome c oxidase polypeptide 4 [K27109; EC 7.1.1.9]
* ctaE (CCANI_09825): Cytochrome c oxidase subunit 3 [K02276; EC 7.1.1.9]
* ctaD (CCANI_11430): Cytochrome c oxidase subunit 1 [K02274; EC 7.1.1.9]
* ctaC (CCANI_09835): Cytochrome c oxidase subunit 2 precursor [K02275; EC 7.1.1.9]
* ctaA2 (CCANI_07480): Heme A synthase [K02259; EC 1.17.99.9]
* atpA (CCANI_05725): ATP synthase subunit alpha [K02111; EC 7.1.2.2, 7.2.2.1]
* atpD (CCANI_05735): ATP synthase subunit beta [K02112; EC 7.1.2.2, 7.2.2.1]
* atpG (CCANI_05730): ATP synthase gamma chain [K02115]
* atpH (CCANI_05720): ATP synthase subunit delta [K02113]
* atpC (CCANI_05740): ATP synthase epsilon chain [K02114]
* atpB (CCANI_05705): ATP synthase subunit a [K02108]
* atpF (CCANI_05715): ATP synthase subunit b [K02109]
* atpE (CCANI_05710): ATP synthase subunit c [K02110]
* ppa (CCANI_12320): Inorganic pyrophosphatase [K01507; EC 3.6.1.1]
* CCANI_12360: Polyphosphate kinase 2 (PPK2) [K22468; EC 2.7.4.34]
* CCANI_04415: Polyphosphate kinase 2 (PPK2) [K22468; EC 2.7.4.34]

Modules complete in this genome
* Cytochrome bc1 complex respiratory unit (M00151)
* Cytochrome c oxidase, prokaryotes (M00155)
* F-type ATPase, prokaryotes and chloroplasts (M00157)
